Propanoate degradation in Mycobacterium gastri

Class: Organic acid metabolism. Proteins placed by automatic annotation (unreviewed entries).

Member: aconitate hydratase (EC 4.2.1.3); 2-methylisocitrate dehydratase (EC 4.2.1.99). Genes: acnA (AWC07_12415, A0A1X1V9W5)
  citrate = D-threo-isocitrate [RHEA:10336]
  (2S,3R)-3-hydroxybutane-1,2,3-tricarboxylate = 2-methyl-cis-aconitate + H2O [RHEA:17941]
Member: 2-methylisocitrate dehydratase (EC 4.2.1.99). Genes: leuC (AWC07_23210, A0A1X1VZ50)
  (2S,3R)-3-hydroxybutane-1,2,3-tricarboxylate = 2-methyl-cis-aconitate + H2O [RHEA:17941]
